Glutamate metabolism in Lactobacillus suebicus DSM 5007 KCTC 3549
Subsystem of AGORA2 Lactobacillus suebicus DSM 5007 KCTC 3549, a genome-scale metabolic model of Lactobacillus suebicus DSM 5007 KCTC 3549, version 2.01. It holds 5 reactions and 6 genes.
Reactions are grouped by the subsystem they have in other AGORA2 strains.

1. glutamate racemase, EC 5.1.1.3
   D-Glutamate <=> L-glutamate  (cytoplasm)
   Genes: GSK_RS09705

2. Glutamine Synthetase, EC 6.3.1.2
   ATP + L-glutamate + Ammonium => ADP + L-glutamine + H+ + phosphate  (cytoplasm)
   Genes: GSK_RS05910

3. L-Glutamate:NADP+ oxidoreductase (transaminating), EC 1.4.1.13
   2 L-glutamate + NADP+ <=> 2-Oxoglutarate + L-glutamine + H+ + NADPH  (cytoplasm)
   Genes: GSK_RS03090 and GSK_RS03095

4. glutamate dehydrogenase (NADP), EC 1.4.1.4
   L-glutamate + H2O + NADP+ <=> 2-Oxoglutarate + H+ + NADPH + Ammonium  (cytoplasm)
   Genes: GSK_RS05350

5. Glutamate Decarboxylase, EC 4.1.1.15
   L-glutamate + H+ => 4-Aminobutanoate + CO2  (cytoplasm)
   Genes: GSK_RS06365